One subsystem of EMBL GEMs Anoxybacillus gonensis G2, a genome-scale metabolic model of Anoxybacillus gonensis G2: 68 reactions and 31 genes.
The model file names no subsystems; reactions are grouped by the subsystem or pathway that their identifiers have in BiGG, VMH, KEGG or MetaCyc, so a group may be only a fragment of its pathway.

1. 3-hydroxyacyl-[acyl-carrier-protein] dehydratase (n-C12:0), EC 4.2.1.59
   (R)-3-Hydroxydodecanoyl-[acyl-carrier protein] => H2O + Trans-Dodec-2-enoyl-[acyl-carrier protein]  (cytosol)

2. Enoyl-[acyl-carrier-protein] reductase (NADH) (n-C12:0), EC 2.3.1.-
   H+ + NADH + Trans-Dodec-2-enoyl-[acyl-carrier protein] => Dodecanoyl-ACP (n-C12:0ACP) + NAD+  (cytosol)
   Genes: WP_035067887.1

3. 3-oxoacyl-[acyl-carrier-protein] synthase (n-C14:0), EC 2.3.1.86
   Dodecanoyl-ACP (n-C12:0ACP) + H+ + Malonyl-[acyl-carrier protein] => 3-Oxotetradecanoyl-[acyl-carrier protein] + Acyl carrier protein + CO2  (cytosol)

4. 3-oxoacyl-[acyl-carrier-protein] reductase (n-C14:0), EC 2.3.1.86
   3-Oxotetradecanoyl-[acyl-carrier protein] + H+ + NADPH <=> (R)-3-Hydroxytetradecanoyl-[acyl-carrier protein] + NADP+  (cytosol)
   Genes: WP_009362042.1 or WP_009362591.1 or WP_009362684.1

5. 3-hydroxyacyl-[acyl-carrier-protein] dehydratase (n-C14:0), EC 4.2.1.59
   (R)-3-Hydroxytetradecanoyl-[acyl-carrier protein] => H2O + Trans-Tetradec-2-enoyl-[acyl-carrier protein]  (cytosol)

6. Enoyl-[acyl-carrier-protein] reductase (NADH) (n-C14:0), EC 2.3.1.-
   H+ + NADH + Trans-Tetradec-2-enoyl-[acyl-carrier protein] => Myristoyl-ACP (n-C14:0ACP) + NAD+  (cytosol)
   Genes: WP_035067887.1

7. 3-oxoacyl-[acyl-carrier-protein] synthase (n-C16:0), EC 2.3.1.86
   H+ + Malonyl-[acyl-carrier protein] + Myristoyl-ACP (n-C14:0ACP) => 3-Oxohexadecanoyl-[acyl-carrier protein] + Acyl carrier protein + CO2  (cytosol)

8. 3-oxoacyl-[acyl-carrier-protein] reductase (n-C16:0), EC 2.3.1.86
   3-Oxohexadecanoyl-[acyl-carrier protein] + H+ + NADPH <=> R-3-hydroxypalmitoyl-[acyl-carrier protein] + NADP+  (cytosol)
   Genes: WP_009362042.1 or WP_009362591.1 or WP_009362684.1

9. 3-hydroxyacyl-[acyl-carrier-protein] dehydratase (n-C16:0), EC 4.2.1.59
   R-3-hydroxypalmitoyl-[acyl-carrier protein] => H2O + Trans-Hexadec-2-enoyl-[acyl-carrier protein]  (cytosol)

10. Enoyl-[acyl-carrier-protein] reductase (NADH) (n-C16:0), EC 1.3.1.9
   H+ + NADH + Trans-Hexadec-2-enoyl-[acyl-carrier protein] => NAD+ + Palmitoyl-ACP (n-C16:0ACP)  (cytosol)
   Genes: WP_035067887.1

11. 3-oxoacyl-[acyl-carrier-protein] synthase (n-C18:0), EC 2.3.1.41
   H+ + Malonyl-[acyl-carrier protein] + Palmitoyl-ACP (n-C16:0ACP) => 3-Oxooctadecanoyl-[acyl-carrier protein] + Acyl carrier protein + CO2  (cytosol)

12. 3-oxoacyl-[acyl-carrier-protein] reductase (n-C18:0), EC 1.1.1.100
   3-Oxooctadecanoyl-[acyl-carrier protein] + H+ + NADPH <=> (R)-3-Hydroxyoctadecanoyl-[acyl-carrier protein] + NADP+  (cytosol)
   Genes: WP_009362042.1 or WP_009362591.1 or WP_009362684.1

13. 3-hydroxyacyl-[acyl-carrier-protein] dehydratase (n-C18:0), EC 4.2.1.61
   (R)-3-Hydroxyoctadecanoyl-[acyl-carrier protein] => H2O + Trans-octadec-2-enoyl-[acyl-carrier protein]  (cytosol)

14. Enoyl-[acyl-carrier-protein] reductase (NADH) (n-C18:0), EC 1.3.1.9
   H+ + NADH + Trans-octadec-2-enoyl-[acyl-carrier protein] => NAD+ + Octadecanoyl-ACP (n-C18:0ACP)  (cytosol)
   Genes: WP_035067887.1

15. Acyl-[acyl-carrier-protein] synthetase  (n-C16:0), EC 6.2.1.20
   Acyl carrier protein + ATP + Hexadecanoate (n-C16:0) => AMP + Palmitoyl-ACP (n-C16:0ACP) + Diphosphate  (cytosol)

16. Acyl-[acyl-carrier-protein] synthetase  (n-C16:1)
   Acyl carrier protein + ATP + Hexadecenoate (n-C16:1) => AMP + Cis-hexadec-9-enoyl-[acyl-carrier protein] (n-C16:1) + Diphosphate  (cytosol)

17. 3-oxoacyl-[acyl-carrier-protein] synthase (n-C18:1), EC 2.3.1.179
   H+ + Cis-hexadec-9-enoyl-[acyl-carrier protein] (n-C16:1) + Malonyl-[acyl-carrier protein] => 3-oxo-cis-vacc-11-enoyl-[acyl-carrier protein] + Acyl carrier protein + CO2  (cytosol)

18. 3-oxoacyl-[acyl-carrier-protein] reductase (n-C18:1), EC 1.1.1.100
   3-oxo-cis-vacc-11-enoyl-[acyl-carrier protein] + H+ + NADPH => (R)-3-hydroxy-cis-vacc-11-enoyl-[acyl-carrier protein] + NADP+  (cytosol)
   Genes: WP_009362042.1 or WP_009362591.1 or WP_009362684.1

19. 3-hydroxyacyl-[acyl-carrier-protein] dehydratase (n-C18:1), EC 4.2.1.61
   (R)-3-hydroxy-cis-vacc-11-enoyl-[acyl-carrier protein] => H2O + Trans-3-cis-11-vacceoyl-[acyl-carrier protein]  (cytosol)

20. Enoyl-[acyl-carrier-protein] reductase (NADH) (n-C18:1), EC 1.3.1.9
   H+ + NADH + Trans-3-cis-11-vacceoyl-[acyl-carrier protein] => NAD+ + Cis-octadec-11-enoyl-[acyl-carrier protein] (n-C18:1)  (cytosol)
   Genes: WP_035067887.1

21. Acyl-[acyl-carrier-protein] synthetase  (n-C18:1)
   Acyl carrier protein + ATP + Octadecenoate (n-C18:1) => AMP + Cis-octadec-11-enoyl-[acyl-carrier protein] (n-C18:1) + Diphosphate  (cytosol)

22. Acyl-[acyl-carrier-protein] synthetase  (n-C18:0), EC 6.2.1.20
   Acyl carrier protein + ATP + Octadecanoate (n-C18:0) => AMP + Octadecanoyl-ACP (n-C18:0ACP) + Diphosphate  (cytosol)

23. 3-oxoacyl-[acyl-carrier-protein] synthase (n-C16:1), EC 2.3.1.41
   H+ + Malonyl-[acyl-carrier protein] + Cis-tetradec-7-enoyl-[acyl-carrier protein] (n-C14:1) => 3-oxo-cis-palm-9-eoyl-[acyl-carrier protein] + Acyl carrier protein + CO2  (cytosol)

24. 3-oxoacyl-[acyl-carrier-protein] reductase (n-C16:1), EC 1.1.1.100
   3-oxo-cis-palm-9-eoyl-[acyl-carrier protein] + H+ + NADPH => (R)-3-hydroxy-cis-palm-9-eoyl-[acyl-carrier protein] + NADP+  (cytosol)
   Genes: WP_009362042.1 or WP_009362591.1 or WP_009362684.1

25. 3-hydroxyacyl-[acyl-carrier-protein] dehydratase (n-C16:1), EC 4.2.1.61
   (R)-3-hydroxy-cis-palm-9-eoyl-[acyl-carrier protein] => H2O + Trans-3-cis-9-palmitoleoyl-[acyl-carrier protein]  (cytosol)

26. Enoyl-[acyl-carrier-protein] reductase (NADH) (n-C16:1), EC 1.3.1.9
   H+ + NADH + Trans-3-cis-9-palmitoleoyl-[acyl-carrier protein] => Cis-hexadec-9-enoyl-[acyl-carrier protein] (n-C16:1) + NAD+  (cytosol)
   Genes: WP_035067887.1

27. D-alanine-D-alanine ligase (reversible), EC 6.3.2.4
   2 D-Alanine + ATP <=> ADP + D-Alanyl-D-alanine + H+ + Phosphate  (cytosol)
   Genes: WP_019416575.1

28. UDP-N-acetylmuramoyl-L-alanyl-D-glutamyl-meso-2,6-diaminopimeloyl-D-alanyl-D-alanine synthetase, EC 6.3.2.10
   D-Alanyl-D-alanine + ATP + UDP-N-acetylmuramoyl-L-alanyl-D-gamma-glutamyl-meso-2,6-diaminopimelate => ADP + H+ + Phosphate + UDP-N-acetylmuramoyl-L-alanyl-D-glutamyl-meso-2,6-diaminopimeloyl-D-alanyl-D-alanine  (cytosol)
   Genes: WP_035067683.1

29. Phospho-N-acetylmuramoyl-pentapeptide-transferase (meso-2,6-diaminopimelate), EC 2.7.8.13
   Undecaprenyl phosphate + UDP-N-acetylmuramoyl-L-alanyl-D-glutamyl-meso-2,6-diaminopimeloyl-D-alanyl-D-alanine => Undecaprenyl-diphospho-N-acetylmuramoyl-L-alanyl-D-glutamyl-meso-2,6-diaminopimeloyl-D-alanyl-D-alanine + UMP  (cytosol)
   Genes: WP_035065977.1

30. UDP-N-acetylglucosamine-N-acetylmuramyl-(pentapeptide)pyrophosphoryl-undecaprenol N-acetylglucosamine transferase, EC 2.4.1.227
   UDP-N-acetyl-D-glucosamine + Undecaprenyl-diphospho-N-acetylmuramoyl-L-alanyl-D-glutamyl-meso-2,6-diaminopimeloyl-D-alanyl-D-alanine => H+ + Undecaprenyl-diphospho-N-acetylmuramoyl-(N-acetylglucosamine)-L-ala-D-glu-meso-2,6-diaminopimeloyl-D-ala-D-ala + UDP  (cytosol)
   Genes: WP_035065974.1 or WP_035067675.1

31. PBP substrate translocator
   Undecaprenyl-diphospho-N-acetylmuramoyl-(N-acetylglucosamine)-L-ala-D-glu-meso-2,6-diaminopimeloyl-D-ala-D-ala [cytosol] <=> Undecaprenyl-diphospho-N-acetylmuramoyl-(N-acetylglucosamine)-L-ala-D-glu-meso-2,6-diaminopimeloyl-D-ala-D-ala [extracellular space]
   Genes: WP_019418347.1

32. Murein polymerizing transglycosylase 2 (three linked units)
   Two linked disacharide pentapeptide murein units (uncrosslinked, middle of chain) + Undecaprenyl-diphospho-N-acetylmuramoyl-(N-acetylglucosamine)-L-ala-D-glu-meso-2,6-diaminopimeloyl-D-ala-D-ala => H+ + Three linked disacharide pentapeptide murein units (uncrosslinked, middle of chain) + Undecaprenyl diphosphate  (extracellular space)
   Genes: WP_009361558.1

33. Murein crosslinking transpeptidase 1A:(A2pm->D-ala) (periplasm)
   Three linked disacharide pentapeptide murein units (uncrosslinked, middle of chain) => 2 D-Alanine + Three disacharide linked murein units (pentapeptide crosslinked tetrapeptide (A2pm->D-ala) tetrapeptide corsslinked tetrapeptide (A2pm->D-ala)) (middle of chain)  (extracellular space)
   Genes: WP_009361558.1

34. Murein D,D-carboxypeptidase (murein5px4px4p) (periplasm), EC 3.4.16.4
   H2O + Three disacharide linked murein units (pentapeptide crosslinked tetrapeptide (A2pm->D-ala) tetrapeptide corsslinked tetrapeptide (A2pm->D-ala)) (middle of chain) => D-Alanine + Three disacharide linked murein units (tetrapeptide crosslinked tetrapeptide (A2pm->D-ala) & tetrapeptide corsslinked tetrapeptide (A2pm->D-ala)) (middle of chain)  (extracellular space)
   Genes: WP_035066890.1

35. Murein polymerizing transglycosylase
   2 Undecaprenyl-diphospho-N-acetylmuramoyl-(N-acetylglucosamine)-L-ala-D-glu-meso-2,6-diaminopimeloyl-D-ala-D-ala => 2 H+ + Two linked disacharide pentapeptide murein units (uncrosslinked, middle of chain) + 2 Undecaprenyl diphosphate  (extracellular space)
   Genes: WP_009361558.1

36. Murein crosslinking transpeptidase 1A:(A2pm->D-ala) (periplasm)
   Two linked disacharide pentapeptide murein units (uncrosslinked, middle of chain) => D-Alanine + Two disacharide linked murein units, pentapeptide crosslinked tetrapeptide (A2pm->D-ala) (middle of chain)  (extracellular space)
   Genes: WP_009361558.1

37. Murein D,D-carboxypeptidase (murein5px4p) (periplasm), EC 3.4.16.4
   H2O + Two disacharide linked murein units, pentapeptide crosslinked tetrapeptide (A2pm->D-ala) (middle of chain) => D-Alanine + Two disacharide linked murein units, tetrapeptide corsslinked tetrapeptide (A2pm->D-ala) (middle of chain)  (extracellular space)
   Genes: WP_035066890.1

38. Murein crosslinking transpeptidase 1B:(A2pm->A2pm) (periplasm)
   Two linked disacharide pentapeptide murein units (uncrosslinked, middle of chain) => D-Alanyl-D-alanine + Two disacharide linked murein units, pentapeptide corsslinked tripeptide (A2pm->A2pm) (middle of chain)  (extracellular space)
   Genes: WP_009361558.1

39. Murein D,D-carboxypeptidase (murein5p5p) (periplasm), EC 3.4.16.4
   H2O + Two linked disacharide pentapeptide murein units (uncrosslinked, middle of chain) => D-Alanine + Two linked disacharide pentapeptide and tetrapeptide murein units (uncrosslinked, middle of chain)  (extracellular space)
   Genes: WP_035066890.1

40. Murein D,D-carboxypeptidase (murein5p4p) (periplasm), EC 3.4.16.4
   H2O + Two linked disacharide pentapeptide and tetrapeptide murein units (uncrosslinked, middle of chain) => D-Alanine + Two linked disacharide tetrapeptide murein units (uncrosslinked, middle of chain)  (extracellular space)
   Genes: WP_035066890.1

41. Fatty-acid-CoA ligase (decanoate transport via vectoral Co-A coupling)
   ATP [cytosol] + CoA [cytosol] + Decanoate (n-C10:0) [periplasm] + H+ [periplasm] => AMP [cytosol] + Decanoyl-CoA (n-C10:0CoA) [cytosol] + H+ [cytosol] + Diphosphate [cytosol]
   Genes: WP_035064816.1 or WP_035066528.1 or WP_035067669.1

42. Fatty-acid-CoA ligase (dodecanoate transport via vectoral Co-A coupling)
   ATP [cytosol] + CoA [cytosol] + Dodecanoate (n-C12:0) [periplasm] + H+ [periplasm] => AMP [cytosol] + Dodecanoyl-CoA (n-C12:0CoA) [cytosol] + H+ [cytosol] + Diphosphate [cytosol]
   Genes: WP_035064816.1 or WP_035066528.1 or WP_035067669.1

43. Fatty-acid-CoA ligase (tetradecanoate transport via vectoral Co-A coupling)
   ATP [cytosol] + CoA [cytosol] + H+ [periplasm] + Tetradecanoate (n-C14:0) [periplasm] => AMP [cytosol] + H+ [cytosol] + Diphosphate [cytosol] + Tetradecanoyl-CoA (n-C14:0CoA) [cytosol]
   Genes: WP_035064816.1 or WP_035066528.1 or WP_035067669.1

44. Fatty-acid-CoA thioesterase (tetradecanoate), EC 3.1.2.2
   H2O + Tetradecanoyl-CoA (n-C14:0CoA) => CoA + H+ + Tetradecanoate (n-C14:0)  (cytosol)
   Genes: WP_035067736.1

45. Fatty-acid-CoA ligase (tetradecenoate transport via vectoral Co-A coupling)
   ATP [cytosol] + CoA [cytosol] + H+ [periplasm] + Tetradecenoate (n-C14:1) [periplasm] => AMP [cytosol] + H+ [cytosol] + Diphosphate [cytosol] + Tetradecenoyl-CoA (n-C14:1CoA) [cytosol]
   Genes: WP_035064816.1 or WP_035066528.1 or WP_035067669.1

46. Fatty-acid-CoA ligase (hexadecanoate transport via vectoral Co-A coupling)
   ATP [cytosol] + CoA [cytosol] + H+ [periplasm] + Hexadecanoate (n-C16:0) [periplasm] => AMP [cytosol] + H+ [cytosol] + Palmitoyl-CoA (n-C16:0CoA) [cytosol] + Diphosphate [cytosol]
   Genes: WP_035064816.1 or WP_035066528.1 or WP_035067669.1

47. Fatty-acid-CoA thioesterase (hexadecanoate), EC 3.1.2.22
   H2O + Palmitoyl-CoA (n-C16:0CoA) => CoA + H+ + Hexadecanoate (n-C16:0)  (cytosol)
   Genes: WP_035067736.1

48. Fatty-acid-CoA ligase (hexadecenoate transport via vectoral Co-A coupling)
   ATP [cytosol] + CoA [cytosol] + H+ [periplasm] + Hexadecenoate (n-C16:1) [periplasm] => AMP [cytosol] + H+ [cytosol] + Hexadecenoyl-CoA (n-C16:1CoA) [cytosol] + Diphosphate [cytosol]
   Genes: WP_035064816.1 or WP_035066528.1 or WP_035067669.1

49. Fatty-acid-CoA thioesterase (hexadecenoate)
   H2O + Hexadecenoyl-CoA (n-C16:1CoA) => CoA + H+ + Hexadecenoate (n-C16:1)  (cytosol)
   Genes: WP_035067736.1

50. Fatty-acid-CoA ligase (octadecanoate transport via vectoral Co-A coupling)
   ATP [cytosol] + CoA [cytosol] + H+ [periplasm] + Octadecanoate (n-C18:0) [periplasm] => AMP [cytosol] + H+ [cytosol] + Diphosphate [cytosol] + Stearoyl-CoA (n-C18:0CoA) [cytosol]
   Genes: WP_035064816.1 or WP_035066528.1 or WP_035067669.1

51. Fatty-acid-CoA ligase (octadecenoate transport via vectoral Co-A coupling)
   ATP [cytosol] + CoA [cytosol] + H+ [periplasm] + Octadecenoate (n-C18:1) [periplasm] => AMP [cytosol] + H+ [cytosol] + Octadecenoyl-CoA (n-C18:1CoA) [cytosol] + Diphosphate [cytosol]
   Genes: WP_035064816.1 or WP_035066528.1 or WP_035067669.1

52. Fatty-acid-CoA ligase (hexanoate transport via vectoral Co-A coupling)
   ATP [cytosol] + CoA [cytosol] + H+ [periplasm] + Hexanoate (n-C6:0) [periplasm] => AMP [cytosol] + H+ [cytosol] + Hexanoyl-CoA (n-C6:0CoA) [cytosol] + Diphosphate [cytosol]
   Genes: WP_035064816.1 or WP_035066528.1 or WP_035067669.1

53. Fatty-acid-CoA ligase (octanoate transport via vectoral Co-A coupling)
   ATP [cytosol] + CoA [cytosol] + H+ [periplasm] + Octanoate (n-C8:0) [periplasm] => AMP [cytosol] + H+ [cytosol] + Octanoyl-CoA (n-C8:0CoA) [cytosol] + Diphosphate [cytosol]
   Genes: WP_035064816.1 or WP_035066528.1 or WP_035067669.1

54. Glucosamine-1-phosphate N-acetyltransferase, EC 2.3.1.157
   Acetyl-CoA + D-Glucosamine 1-phosphate => N-Acetyl-D-glucosamine 1-phosphate + CoA + H+  (cytosol)
   Genes: WP_009360774.1

55. UDP-N-acetylglucosamine diphosphorylase, EC 2.7.7.23
   N-Acetyl-D-glucosamine 1-phosphate + H+ + UTP => Diphosphate + UDP-N-acetyl-D-glucosamine  (cytosol)
   Genes: WP_009360774.1

56. UDP-N-acetylglucosamine 1-carboxyvinyltransferase, EC 2.5.1.7
   Phosphoenolpyruvate + UDP-N-acetyl-D-glucosamine => Phosphate + UDP-N-acetyl-3-O-(1-carboxyvinyl)-D-glucosamine  (cytosol)
   Genes: WP_009360979.1 or WP_035064485.1

57. UDP-N-acetylenolpyruvoylglucosamine reductase, EC 1.3.1.98
   H+ + NADPH + UDP-N-acetyl-3-O-(1-carboxyvinyl)-D-glucosamine => NADP+ + UDP-N-acetylmuramate  (cytosol)
   Genes: WP_009373530.1

58. UDP-N-acetylmuramoyl-L-alanine synthetase, EC 6.3.2.8
   L-Alanine + ATP + UDP-N-acetylmuramate => ADP + H+ + Phosphate + UDP-N-acetylmuramoyl-L-alanine  (cytosol)
   Genes: WP_009361569.1

59. UDP-N-acetylmuramoyl-L-alanyl-D-glutamate synthetase, EC 6.3.2.9
   ATP + D-Glutamate + UDP-N-acetylmuramoyl-L-alanine => ADP + H+ + Phosphate + UDP-N-acetylmuramoyl-L-alanyl-D-glutamate  (cytosol)
   Genes: WP_009373527.1

60. UDP-N-acetylmuramoyl-L-alanyl-D-glutamyl-meso-2,6-diaminopimelate synthetase, EC 6.3.2.13
   Meso-2,6-Diaminoheptanedioate + ATP + UDP-N-acetylmuramoyl-L-alanyl-D-glutamate => ADP + H+ + Phosphate + UDP-N-acetylmuramoyl-L-alanyl-D-gamma-glutamyl-meso-2,6-diaminopimelate  (cytosol)
   Genes: WP_026011802.1

61. UTP-glucose-1-phosphate uridylyltransferase (irreversible), EC 2.7.7.9
   D-Glucose 1-phosphate + H+ + UTP => Diphosphate + UDPglucose  (cytosol)
   Genes: WP_035064488.1

62. UDPglucose 6-dehydrogenase, EC 1.1.1.22
   H2O + 2 NAD+ + UDPglucose => 3 H+ + 2 NADH + UDP-D-glucuronate  (cytosol)
   Genes: WP_035065000.1 or WP_035067491.1

63. GDP-mannose phyrophosphatase, EC 3.6.1.21
   GDP-D-mannose + H2O => GMP + 2 H+ + D-Mannose 1-phosphate  (cytosol)

64. Glutamine-fructose-6-phosphate transaminase, EC 2.6.1.16
   D-Fructose 6-phosphate + L-Glutamine => D-Glucosamine 6-phosphate + L-Glutamate  (cytosol)
   Genes: WP_019416500.1

65. Phosphoglucosamine mutase, EC 5.4.2.10
   D-Glucosamine 1-phosphate <=> D-Glucosamine 6-phosphate  (cytosol)
   Genes: WP_009362624.1

66. Glutamate racemase, EC 5.1.1.3
   D-Glutamate <=> L-Glutamate  (cytosol)
   Genes: WP_009361785.1

67. Murein D,D-carboxypeptidase (murein5p3p) (periplasm), EC 3.4.16.4
   H2O + Two linked disacharide pentapeptide and tripeptide murein units (uncrosslinked, middle of chain) => D-Alanine + Two linked disacharide tetrapeptide and tripeptide murein units (uncrosslinked, middle of chain)  (extracellular space)
   Genes: WP_035066890.1

68. Undecaprenyl-diphosphatase
   H2O + Undecaprenyl diphosphate => H+ + Phosphate + Undecaprenyl phosphate  (cytosol)
   Genes: WP_009362343.1 or WP_035065275.1

Genes: WP_009362042.1, WP_009362591.1, WP_009362684.1, WP_019416575.1, WP_035067887.1, WP_035067736.1, WP_035064816.1, WP_035066528.1, WP_035067669.1, WP_009360774.1, WP_035064488.1, WP_019416500.1, WP_009361785.1, WP_009361558.1, WP_035066890.1, WP_035065977.1, WP_009362624.1, WP_026011802.1, WP_019418347.1, WP_009360979.1, WP_035064485.1, WP_035065974.1, WP_035067675.1, WP_009373527.1, WP_009361569.1, WP_009373530.1, WP_009362343.1, WP_035065275.1, WP_035065000.1, WP_035067491.1, WP_035067683.1

Subsystem: Cell Envelope Biosynthesis